EGFR tyrosine kinase inhibitor resistance - Delphinapterus leucas (beluga whale)
KEGG pathway dle01521
Organism: Delphinapterus leucas (beluga whale) (Eukaryotes > Animals > Mammals > Artiodactyla)
Genes are placed on KEGG's reference pathway by orthology. The organism may not use every step.
Class: Human Diseases > Drug resistance: antineoplastic

EGFR is a tyrosine kinase that participates in the regulation of cellular homeostasis. EGFR also serves as a stimulus for cancer growth. EGFR gene mutations and protein overexpression, both of which activate down- stream pathways, are associated with cancers, especially lung cancer. Several tyrosine kinase inhibitor (TKI) therapies against EGFR are currently administered and are initially effective in cancer patients who have EGFR mutations or aberrant activation of EGFR. However, the development of TKI resistance is common and results in the recurrence of tumors. Studies over the last decade have identified mechanisms that drive resistance to EGFR TKI treatment. Most outstanding mechanisms are: the secondary EGFR mutation (T790M), activation of alternative pathways (c-Met, HGF, AXL), aberrance of the downstream pathways (K-RAS mutations, loss of PTEN), impairment of the EGFR-TKIs-mediated apoptosis pathway (BCL2-like 11/BIM deletion polymorphism), histologic transformation, etc.

Interactions and regulation (reference wiring, genes placed by orthology)
* EGF activates EGFR, the complex of ERBB2 + EGFR and the complex of EGFR + ERBB3.
* The complex of ERBB2 + EGFR activates JAK1/JAK2, SRC, GAB1, PLCG1/PLCG2 and SHC1 group (SHC1, SHC2, SHC3, SHC4).
* SRC activates STAT3 by phosphorylation.
* JAK1/JAK2 activates STAT3 by phosphorylation.
* STAT3 binds STAT3.
* GAB1 activates PIK3CA group (PIK3CA, PIK3CB, PIK3CD, PIK3R2, PIK3R3, PIK3R1).
* PIK3CA group activates Phosphatidylinositol-3,4,5-trisphosphate.
* Phosphatidylinositol-3,4,5-trisphosphate activates AKT1/AKT3/AKT2.
* AKT1/AKT3/AKT2 activates MTOR by phosphorylation.
* AKT1/AKT3/AKT2 inhibits BAD, GSK3B and FOXO3 by phosphorylation.
* FOXO3 induces expression of BCL2L11.
* MTOR activates RPS6KB1/RPS6KB2 by phosphorylation.
* MTOR inhibits EIF4EBP1 by phosphorylation.
* RPS6KB1/RPS6KB2 activates RPS6.
* EIF4EBP1 inhibits EIF4E1B/EIF4E2/EIF4E.
* SHC1 group activates GRB2.
* GRB2 activates SOS2/SOS1.
* SOS2/SOS1 activates HRAS/KRAS/NRAS.
* HRAS/KRAS/NRAS activates BRAF/RAF1/ARAF.
* BRAF/RAF1/ARAF activates MAP2K1/MAP2K2 by phosphorylation.
* MAP2K1/MAP2K2 activates MAPK1/MAPK3 by phosphorylation.
* MAPK1/MAPK3 inhibits BCL2L11 by phosphorylation.
* BCL2L11 activates BAX.
* BCL2L11 inhibits BCL2L1 and BCL2.
* BCL2L1 inhibits BAX.
* BCL2 inhibits BAX.
* PLCG1/PLCG2 activates Diacylglycerol.
* Diacylglycerol activates PRKCA/PRKCB/PRKCG.
* PRKCA/PRKCB/PRKCG indirectly activates BRAF/RAF1/ARAF.
* EGFR activates JAK1/JAK2, SRC, GAB1, PLCG1/PLCG2 and SHC1 group.
* The complex of EGFR + ERBB3 activates JAK1/JAK2, SRC, GAB1, PLCG1/PLCG2 and SHC1 group.
* TGFA activates EGFR, the complex of ERBB2 + EGFR and the complex of EGFR + ERBB3.
* Gefitinib (JP19/USAN/INN) inhibits EGFR (this link is lost in the disease state).
* Erlotinib (INN) inhibits EGFR (this link is lost in the disease state).
* NRG1/NRG2 activates the complex of EGFR + ERBB3 and the complex of ERBB3 + ERBB2.
* The complex of ERBB3 + ERBB2 activates JAK1/JAK2, SRC, GAB1, PLCG1/PLCG2 and SHC1 group.
* PTEN inhibits Phosphatidylinositol-3,4,5-trisphosphate (this link is lost in the disease state).
* HGF activates the complex of MET + ERBB3 and MET.
* MET activates ERBB3 by phosphorylation.
* MET activates JAK1/JAK2, SRC, GAB1, PLCG1/PLCG2 and SHC1 group.
* The complex of MET + ERBB3 activates JAK1/JAK2, SRC, GAB1, PLCG1/PLCG2 and SHC1 group.
* IGF1 activates IGF1R.
* IGF1R activates JAK1/JAK2, SRC, GAB1, PLCG1/PLCG2 and SHC1 group.
* VEGFA activates KDR.
* KDR activates JAK1/JAK2, SRC, GAB1, PLCG1/PLCG2 and SHC1 group.
* PDGFA group (PDGFA, PDGFB, PDGFD, PDGFC) activates PDGFRA/PDGFRB.
* PDGFRA/PDGFRB activates JAK1/JAK2, SRC, GAB1, PLCG1/PLCG2 and SHC1 group.
* NF1 inhibits HRAS/KRAS/NRAS (this link is lost in the disease state).
* FGF2 activates FGFR2/FGFR3.
* FGFR2/FGFR3 activates JAK1/JAK2, SRC, GAB1, PLCG1/PLCG2 and SHC1 group.
* GAS6 activates AXL.
* AXL activates JAK1/JAK2, SRC, GAB1, PLCG1/PLCG2 and SHC1 group.
* IL6 activates IL6R.
* IL6R activates JAK1/JAK2, SRC, GAB1, PLCG1/PLCG2 and SHC1 group.

Genes
* PIK3CA (111173839): phosphatidylinositol 4,5-bisphosphate 3-kinase catalytic subunit alpha isoform [K00922; EC 2.7.1.153]
* PIK3CB (111179235): phosphatidylinositol 4,5-bisphosphate 3-kinase catalytic subunit beta isoform isoform X1 [K00922; EC 2.7.1.153]
* PIK3CD (111187262): phosphatidylinositol 4,5-bisphosphate 3-kinase catalytic subunit delta isoform [K00922; EC 2.7.1.153]
* PTEN (111172530): phosphatidylinositol 3,4,5-trisphosphate 3-phosphatase and dual-specificity protein phosphatase PTEN isoform X1 [K01110; EC 3.1.3.16, 3.1.3.48, 3.1.3.67]
* PLCG1 (111184170): 1-phosphatidylinositol 4,5-bisphosphate phosphodiesterase gamma-1 isoform X1 [K01116; EC 3.1.4.11]
* BAD (111183810): bcl2-associated agonist of cell death [K02158]
* BAX (111180640): apoptosis regulator BAX isoform X1 [K02159]
* BCL2 (111180199): apoptosis regulator Bcl-2 [K02161]
* PIK3R2 (111166652): phosphatidylinositol 3-kinase regulatory subunit beta [K02649]
* PIK3R3 (111175760): phosphatidylinositol 3-kinase regulatory subunit gamma isoform X1 [K02649]
* PIK3R1 (111185984): phosphatidylinositol 3-kinase regulatory subunit alpha isoform X1 [K02649]
* PRKCA (111182917): protein kinase C alpha type isoform X1 [K02677; EC 2.7.11.13]
* HRAS (111170340): GTPase HRas isoform X1 [K02833]
* RPS6 (111174698): 40S ribosomal protein S6 isoform X1 [K02991]
* GSK3B (111168040): glycogen synthase kinase-3 beta isoform X1 [K03083; EC 2.7.11.26]
* SOS2 (111173177): son of sevenless homolog 2 isoform X1 [K03099]
* SOS1 (111174855): son of sevenless homolog 1 isoform X1 [K03099]
* EIF4E1B (111169858): eukaryotic translation initiation factor 4E type 1B [K03259]
* EIF4E2 (111171941): eukaryotic translation initiation factor 4E type 2 isoform X1 [K03259]
* EIF4E (111179092): eukaryotic translation initiation factor 4E isoform X2 [K03259]
* EGF (111186135): pro-epidermal growth factor [K04357]
* PDGFA (111169371): platelet-derived growth factor subunit A [K04359]
* EGFR (111184548): epidermal growth factor receptor isoform X1 [K04361; EC 2.7.10.1]
* PDGFRA (111169692): platelet-derived growth factor receptor alpha isoform X1 [K04363; EC 2.7.10.1]
* GRB2 (111182833): growth factor receptor-bound protein 2 [K04364]
* BRAF (111177653): serine/threonine-protein kinase B-raf isoform X1 [K04365; EC 2.7.11.1]
* RAF1 (111168973): RAF proto-oncogene serine/threonine-protein kinase isoform X1 [K04366; EC 2.7.11.1]
* MAP2K1 (111177745): dual specificity mitogen-activated protein kinase kinase 1 [K04368; EC 2.7.12.2]
* MAP2K2 (111165994): dual specificity mitogen-activated protein kinase kinase 2 isoform X1 [K04369; EC 2.7.12.2]
* MAPK1 (111163022): mitogen-activated protein kinase 1 isoform X1 [K04371; EC 2.7.11.24]
* MAPK3 (111182181): mitogen-activated protein kinase 3 [K04371; EC 2.7.11.24]
* JAK2 (111174651): tyrosine-protein kinase JAK2 [K04447; EC 2.7.10.2]
* AKT1 (111176008): RAC-alpha serine/threonine-protein kinase isoform X1 [K04456; EC 2.7.11.1]
* AKT3 (111177559): RAC-gamma serine/threonine-protein kinase [K04456; EC 2.7.11.1]
* AKT2 (111180855): RAC-beta serine/threonine-protein kinase [K04456; EC 2.7.11.1]
* BCL2L1 (111184326): bcl-2-like protein 1 isoform X1 [K04570]
* RPS6KB1 (111163760): ribosomal protein S6 kinase beta-1 isoform X1 [K04688; EC 2.7.11.1]
* RPS6KB2 (111183673): ribosomal protein S6 kinase beta-2 isoform X1 [K04688; EC 2.7.11.1]
* STAT3 (111166491): signal transducer and activator of transcription 3 isoform X1 [K04692]
* IL6R (111167075): interleukin-6 receptor subunit alpha isoform X1 [K05055]
* ERBB2 (111166300): receptor tyrosine-protein kinase erbB-2 [K05083; EC 2.7.10.1]
* ERBB3 (111173887): receptor tyrosine-protein kinase erbB-3 [K05084; EC 2.7.10.1]
* IGF1R (111187347): insulin-like growth factor 1 receptor isoform X1 [K05087; EC 2.7.10.1]
* PDGFRB (111183086): platelet-derived growth factor receptor beta isoform X1 [K05089; EC 2.7.10.1]
* FGFR2 (111172240): fibroblast growth factor receptor 2 isoform X1 [K05093; EC 2.7.10.1]
* FGFR3 (111164861): fibroblast growth factor receptor 3 isoform X6 [K05094; EC 2.7.10.1]
* KDR (111169643): vascular endothelial growth factor receptor 2 isoform X1 [K05098; EC 2.7.10.1]
* MET (111179292): hepatocyte growth factor receptor isoform X1 [K05099; EC 2.7.10.1]
* AXL (111180829): tyrosine-protein kinase receptor UFO [K05115; EC 2.7.10.1]
* IL6 (111181978): interleukin-6 [K05405]
* VEGFA (111178866): vascular endothelial growth factor A isoform X1 [K05448]
* PDGFD (111167562): platelet-derived growth factor D isoform X1 [K05450]
* PDGFC (111179012): platelet-derived growth factor C isoform X1 [K05450]
* NRG1 (111173487): pro-neuregulin-1, membrane-bound isoform isoform X1 [K05455]
* NRG2 (111182522): pro-neuregulin-2, membrane-bound isoform isoform X1 [K05456]
* IGF1 (111187819): insulin-like growth factor I isoform X1 [K05459]
* HGF (111164604): hepatocyte growth factor isoform X1 [K05460]
* GAS6 (111176356): growth arrest-specific protein 6 [K05464]
* SRC (111184199): proto-oncogene tyrosine-protein kinase Src isoform X1 [K05704; EC 2.7.10.2]
* PLCG2 (111179463): 1-phosphatidylinositol 4,5-bisphosphate phosphodiesterase gamma-2 [K05859; EC 3.1.4.11]
* SHC1 (111167062): SHC-transforming protein 1 isoform X1 [K06279]
* MTOR (111187265): serine/threonine-protein kinase mTOR isoform X1 [K07203; EC 2.7.11.1]
* EIF4EBP1 (111173509): eukaryotic translation initiation factor 4E-binding protein 1 [K07205]
* KRAS (111176851): GTPase KRas [K07827]
* NRAS (111179996): GTPase NRas [K07828]
* NF1 (111185721): neurofibromin isoform X1 [K08052]
* TGFA (111167945): protransforming growth factor alpha isoform X1 [K08774]
* ARAF (111165554): serine/threonine-protein kinase A-Raf isoform X1 [K08845; EC 2.7.11.1]
* FOXO3 (111164348): forkhead box protein O3 [K09408]
* GAB1 (111187768): GRB2-associated-binding protein 1 isoform X1 [K09593]
* JAK1 (111178461): tyrosine-protein kinase JAK1 [K11217; EC 2.7.10.2]
* BCL2L11 (111187462): bcl-2-like protein 11 isoform X1 [K16341]
* PDGFB (111186344): platelet-derived growth factor subunit B isoform X1 [K17386]
* SHC2 (111170483): SHC-transforming protein 2 isoform X1 [K17447]
* SHC3 (111167641): SHC-transforming protein 3 [K17448]
* SHC4 (111181617): SHC-transforming protein 4 [K17449]
* FGF2 (111186075): fibroblast growth factor 2 [K18497]
* PRKCB (111182232): protein kinase C beta type isoform X1 [K19662; EC 2.7.11.13]
* PRKCG (111180981): protein kinase C gamma type isoform X1 [K19663; EC 2.7.11.13]
